Pathway: Fluorobenzoate degradation - Pseudomonas brassicacearum subsp. brassicacearum NFM421
KEGG pathway pba00364
Organism: Pseudomonas brassicacearum subsp. brassicacearum NFM421 (Prokaryotes > Bacteria > other Gammaproteobacteria > Pseudomonas)
The steps and any description are KEGG's general ones. This genome's genes are matched to them by orthology.
Class: Metabolism > Xenobiotics biodegradation and metabolism

Reactions
- 2-Fluorobenzoate => 2-Fluorocyclohexadiene-cis,cis-1,2-diol-1-carboxylate. 2-Fluorobenzoate + NADH + H+ + Oxygen <=> 2-Fluorocyclohexadiene-cis,cis-1,2-diol-1-carboxylate + NAD+ (R08100, EC 1.14.12.10). Catalysed by benzoate/toluate 1,2-dioxygenase subunit alpha: PSEBR_a2879; benzoate/toluate 1,2-dioxygenase subunit beta: PSEBR_a2880; benzoate/toluate 1,2-dioxygenase reductase component: PSEBR_a2881.
- 2-Fluorobenzoate => 6-Fluorocyclohexadiene-cis,cis-1,2-diol-1-carboxylate. 2-Fluorobenzoate + NADH + H+ + Oxygen <=> 6-Fluorocyclohexadiene-cis,cis-1,2-diol-1-carboxylate + NAD+ (R08101, EC 1.14.12.10). Catalysed by benzoate/toluate 1,2-dioxygenase subunit alpha: PSEBR_a2879; benzoate/toluate 1,2-dioxygenase subunit beta: PSEBR_a2880; benzoate/toluate 1,2-dioxygenase reductase component: PSEBR_a2881.
- 3-Fluorocatechol => 2-Fluoro-cis,cis-muconate. 3-Fluorocatechol + Oxygen <=> 2-Fluoro-cis,cis-muconate (R08114, EC 1.13.11.1). Catalysed by catechol 1,2-dioxygenase: PSEBR_a2877.
- 4-Fluorocatechol => 3-Fluoro-cis,cis-muconate. 4-Fluorocatechol + Oxygen <=> 3-Fluoro-cis,cis-muconate (R08115, EC 1.13.11.1). Catalysed by catechol 1,2-dioxygenase: PSEBR_a2877.
- 3-Fluoro-cis,cis-muconate <=> 4-Fluoromuconolactone (R08116, EC 5.5.1.1). Catalysed by muconate cycloisomerase: PSEBR_a2875.
- 3-Fluorobenzoate => 3-Fluorocyclohexadiene-cis,cis-1,2-diol-1-carboxylate. 3-Fluorobenzoate + NADH + Oxygen + H+ <=> 3-Fluorocyclohexadiene-cis,cis-1,2-diol-1-carboxylate + NAD+ (R08108, EC 1.14.12.10). Catalysed by benzoate/toluate 1,2-dioxygenase subunit alpha: PSEBR_a2879; benzoate/toluate 1,2-dioxygenase subunit beta: PSEBR_a2880; benzoate/toluate 1,2-dioxygenase reductase component: PSEBR_a2881.
- 3-Fluorocyclohexadiene-cis,cis-1,2-diol-1-carboxylate => 3-Fluorocatechol. 3-Fluorocyclohexadiene-cis,cis-1,2-diol-1-carboxylate + NAD+ <=> 3-Fluorocatechol + NADH + CO2 + H+ (R08111, EC 1.3.1.25). Catalysed by dihydroxycyclohexadiene carboxylate dehydrogenase: PSEBR_a2882.
- 3-Fluorobenzoate => 5-Fluorocyclohexadiene-cis,cis-1,2-diol-1-carboxylate. 3-Fluorobenzoate + NADH + H+ + Oxygen <=> 5-Fluorocyclohexadiene-cis,cis-1,2-diol-1-carboxylate + NAD+ (R08109, EC 1.14.12.10). Catalysed by benzoate/toluate 1,2-dioxygenase subunit alpha: PSEBR_a2879; benzoate/toluate 1,2-dioxygenase subunit beta: PSEBR_a2880; benzoate/toluate 1,2-dioxygenase reductase component: PSEBR_a2881.
- 5-Fluorocyclohexadiene-cis,cis-1,2-diol-1-carboxylate => 4-Fluorocatechol. 5-Fluorocyclohexadiene-cis,cis-1,2-diol-1-carboxylate + NAD+ <=> 4-Fluorocatechol + NADH + CO2 + H+ (R08112, EC 1.3.1.25). Catalysed by dihydroxycyclohexadiene carboxylate dehydrogenase: PSEBR_a2882.
- 4-Fluorobenzoate => 4-Fluorocyclohexadiene-cis,cis-1,2-diol-1-carboxylate. 4-Fluorobenzoate + NADH + H+ + Oxygen <=> 4-Fluorocyclohexadiene-cis,cis-1,2-diol-1-carboxylate + NAD+ (R08110, EC 1.14.12.10). Catalysed by benzoate/toluate 1,2-dioxygenase subunit alpha: PSEBR_a2879; benzoate/toluate 1,2-dioxygenase subunit beta: PSEBR_a2880; benzoate/toluate 1,2-dioxygenase reductase component: PSEBR_a2881.
- 4-Fluorocyclohexadiene-cis,cis-1,2-diol-1-carboxylate => 4-Fluorocatechol. 4-Fluorocyclohexadiene-cis,cis-1,2-diol-1-carboxylate + NAD+ <=> 4-Fluorocatechol + NADH + CO2 + H+ (R08113, EC 1.3.1.25). Catalysed by dihydroxycyclohexadiene carboxylate dehydrogenase: PSEBR_a2882.
